Lipoic acid metabolism - Hydractinia symbiolongicarpus
KEGG pathway hsy00785
Organism: Hydractinia symbiolongicarpus (Eukaryotes > Animals > other Eumetazoa > Cnidarians)
Genes are placed on KEGG's reference pathway by orthology. The organism may not use every step.
Class: Metabolism > Metabolism of cofactors and vitamins

[Pyruvate oxidation, pyruvate => acetyl-CoA (module M00307, complete in this genome)]
Step 1: Pyruvate + Thiamin diphosphate => 2-(alpha-Hydroxyethyl)thiamine diphosphate. Pyruvate + Thiamin diphosphate <=> 2-(alpha-Hydroxyethyl)thiamine diphosphate + CO2 (R00014, EC 1.2.4.1). Catalysed by pyruvate dehydrogenase E1 component subunit alpha: 130644968; pyruvate dehydrogenase E1 component subunit beta: 130625637.
Step 2: 2-(alpha-Hydroxyethyl)thiamine diphosphate + Enzyme N6-(lipoyl)lysine <=> [Dihydrolipoyllysine-residue acetyltransferase] S-acetyldihydrolipoyllysine + Thiamin diphosphate (R03270, EC 1.2.4.1). Catalysed by pyruvate dehydrogenase E1 component subunit alpha: 130644968; pyruvate dehydrogenase E1 component subunit beta: 130625637.
Step 3: [Dihydrolipoyllysine-residue acetyltransferase] S-acetyldihydrolipoyllysine => Acetyl-CoA + Enzyme N6-(dihydrolipoyl)lysine. Acetyl-CoA + Enzyme N6-(dihydrolipoyl)lysine <=> CoA + [Dihydrolipoyllysine-residue acetyltransferase] S-acetyldihydrolipoyllysine (R02569, EC 2.3.1.12). Catalysed by pyruvate dehydrogenase E2 component (dihydrolipoyllysine-residue acetyltransferase): 130647410.
Alternative to steps 1-3: Pyruvate => Acetyl-CoA. Pyruvate + CoA + NAD+ <=> Acetyl-CoA + CO2 + NADH + H+ (R00209, EC 1.2.1.104). Catalysed by pyruvate dehydrogenase E1 component subunit alpha: 130644968; pyruvate dehydrogenase E1 component subunit beta: 130625637; dihydrolipoyl dehydrogenase: 130655751; pyruvate dehydrogenase E2 component (dihydrolipoyllysine-residue acetyltransferase): 130647410.
Step 4: Enzyme N6-(dihydrolipoyl)lysine <=> Enzyme N6-(lipoyl)lysine. Enzyme N6-(dihydrolipoyl)lysine + NAD+ <=> Enzyme N6-(lipoyl)lysine + NADH + H+ (R07618, EC 1.8.1.4). Catalysed by dihydrolipoyl dehydrogenase: 130655751.

[Glycine cleavage system (module M00621, complete in this genome)]
Step 1: Glycine + Lipoylprotein <=> [Protein]-S8-aminomethyldihydrolipoyllysine + CO2 (R03425, EC 1.4.4.2). Catalysed by glycine cleavage system P protein (glycine dehydrogenase): 130630229.
Step 2: [Protein]-S8-aminomethyldihydrolipoyllysine + Tetrahydrofolate <=> Dihydrolipoylprotein + 5,10-Methylenetetrahydrofolate + Ammonia (R04125, EC 2.1.2.10). Catalysed by glycine cleavage system T protein (aminomethyltransferase): 130626146.
Step 3: Dihydrolipoylprotein <=> Lipoylprotein. Dihydrolipoylprotein + NAD+ <=> Lipoylprotein + NADH + H+ (R03815, EC 1.8.1.4). Catalysed by dihydrolipoyl dehydrogenase: 130655751.
Step 4: From the substrate of step 2: Glycine + Tetrahydrofolate => Ammonia + 5,10-Methylenetetrahydrofolate. Glycine + Tetrahydrofolate + NAD+ <=> 5,10-Methylenetetrahydrofolate + Ammonia + CO2 + NADH + H+ (R01221, EC 1.4.1.27). Catalysed by glycine cleavage system P protein (glycine dehydrogenase): 130630229; dihydrolipoyl dehydrogenase: 130655751; glycine cleavage system T protein (aminomethyltransferase): 130626146; glycine cleavage system H protein: 130614707.

[Lipoic acid biosynthesis, animals and bacteria, octanoyl-ACP => dihydrolipoyl-H => dihydrolipoyl-E2 (module M00883, complete in this genome)]
Step 1: Octanoyl-[acp] => [Glycine cleavage system H]-N6-octanoyl-L-lysine. Octanoyl-[acp] + Glycine cleavage system H <=> [Glycine cleavage system H]-N6-octanoyl-L-lysine + Acyl-carrier protein (R12428, EC 2.3.1.181). Catalysed by lipoyl(octanoyl) transferase 2: 130656087.
Step 2: [Glycine cleavage system H]-N6-octanoyl-L-lysine => Dihydrolipoylprotein. [Glycine cleavage system H]-N6-octanoyl-L-lysine + [Fe-S] cluster scaffold protein carrying a [4Fe-4S]2+ cluster + 2 S-Adenosyl-L-methionine + 2 Reduced [2Fe-2S] ferredoxin + 8 H+ <=> Dihydrolipoylprotein + [Fe-S] cluster scaffold protein + 2 Hydrogen sulfide + 4 Fe2+ + 2 L-Methionine + 2 5'-Deoxyadenosine + 2 Oxidized [2Fe-2S] ferredoxin (R12424, EC 2.8.1.8). Catalysed by lipoyl synthase: 130649113.
Step 3: Dihydrolipoylprotein => Enzyme N6-(dihydrolipoyl)lysine. Dihydrolipoylprotein + Lipoyl-carrier protein E2 <=> Glycine cleavage system H + Enzyme N6-(dihydrolipoyl)lysine (R12432, EC 2.3.1.204). Catalysed by lipoyltransferase 1: 130657308.

[Lipoic acid biosynthesis, plants and bacteria, octanoyl-ACP => dihydrolipoyl-E2/H (module M00881, partly present)]
Step 1: Octanoyl-[acp] => [Lipoyl-carrier protein E2]-N6-octanoyl-L-lysine. Octanoyl-[acp] + Lipoyl-carrier protein E2 <=> [Lipoyl-carrier protein E2]-N6-octanoyl-L-lysine + Acyl-carrier protein (R12427, EC 2.3.1.181). Catalysed by lipoyltransferase 1: 130657308.
Step 2: [Lipoyl-carrier protein E2]-N6-octanoyl-L-lysine => Enzyme N6-(dihydrolipoyl)lysine. [Lipoyl-carrier protein E2]-N6-octanoyl-L-lysine + [Fe-S] cluster scaffold protein carrying a [4Fe-4S]2+ cluster + 2 S-Adenosyl-L-methionine + 2 Reduced [2Fe-2S] ferredoxin + 8 H+ <=> Enzyme N6-(dihydrolipoyl)lysine + [Fe-S] cluster scaffold protein + 2 Hydrogen sulfide + 4 Fe2+ + 2 L-Methionine + 2 5'-Deoxyadenosine + 2 Oxidized [2Fe-2S] ferredoxin (R12423, EC 2.8.1.8). Catalysed by lipoyl synthase: 130649113.
Step 3: From the substrate of step 1: Octanoyl-[acp] => [Glycine cleavage system H]-N6-octanoyl-L-lysine. Reaction R12428 (130656087), as in step 1 of module M00883.
Step 4: [Glycine cleavage system H]-N6-octanoyl-L-lysine => Dihydrolipoylprotein. Reaction R12424 (130649113), as in step 2 of module M00883.

[Further reactions]
Links Enzyme N6-(dihydrolipoyl)lysine + 2-Methylpropanoyl-CoA and [Dihydrolipoyllysine-residue (2-methylpropanoyl)transferase] S-(2-methylpropanoyl)dihydrolipoyllysine. 2-Methylpropanoyl-CoA + Enzyme N6-(dihydrolipoyl)lysine <=> CoA + [Dihydrolipoyllysine-residue (2-methylpropanoyl)transferase] S-(2-methylpropanoyl)dihydrolipoyllysine (R02662, EC 2.3.1.168). Catalysed by 2-oxoisovalerate dehydrogenase E2 component (dihydrolipoyl transacylase): 130630127.
Links Enzyme N6-(dihydrolipoyl)lysine + (S)-2-Methylbutanoyl-CoA and [Dihydrolipoyllysine-residue (2-methylpropanoyl)transferase] S-(2-methylbutanoyl)dihydrolipoyllysine. (S)-2-Methylbutanoyl-CoA + Enzyme N6-(dihydrolipoyl)lysine <=> CoA + [Dihydrolipoyllysine-residue (2-methylpropanoyl)transferase] S-(2-methylbutanoyl)dihydrolipoyllysine (R03174, EC 2.3.1.168). Catalysed by 2-oxoisovalerate dehydrogenase E2 component (dihydrolipoyl transacylase): 130630127.
Links Enzyme N6-(dihydrolipoyl)lysine + 3-Methylbutanoyl-CoA and [Dihydrolipoyllysine-residue (2-methylpropanoyl)transferase] S-(3-methylbutanoyl)dihydrolipoyllysine. 3-Methylbutanoyl-CoA + Enzyme N6-(dihydrolipoyl)lysine <=> CoA + [Dihydrolipoyllysine-residue (2-methylpropanoyl)transferase] S-(3-methylbutanoyl)dihydrolipoyllysine (R04097, EC 2.3.1.168). Catalysed by 2-oxoisovalerate dehydrogenase E2 component (dihydrolipoyl transacylase): 130630127.
2-Oxoglutarate + Thiamin diphosphate => 3-Carboxy-1-hydroxypropyl-ThPP. 2-Oxoglutarate + Thiamin diphosphate <=> 3-Carboxy-1-hydroxypropyl-ThPP + CO2 (R00621, EC 1.2.4.2). Catalysed by 2-oxoglutarate dehydrogenase E1 component: 130647698.
3-Carboxy-1-hydroxypropyl-ThPP + Enzyme N6-(lipoyl)lysine <=> [Dihydrolipoyllysine-residue succinyltransferase] S-succinyldihydrolipoyllysine + Thiamin diphosphate (R03316, EC 1.2.4.2). Catalysed by 2-oxoglutarate dehydrogenase E1 component: 130647698.
Links Thiamin diphosphate + 3-Methyl-2-oxobutanoic acid and 2-Methyl-1-hydroxypropyl-ThPP. 3-Methyl-2-oxobutanoic acid + Thiamin diphosphate <=> 2-Methyl-1-hydroxypropyl-ThPP + CO2 (R07599, EC 1.2.4.4). Catalysed by 2-oxoisovalerate dehydrogenase E1 component subunit alpha: 130656401; 2-oxoisovalerate dehydrogenase E1 component subunit beta: 130645259, 130645269.
Links 2-Methyl-1-hydroxypropyl-ThPP + Enzyme N6-(lipoyl)lysine and Thiamin diphosphate + [Dihydrolipoyllysine-residue (2-methylpropanoyl)transferase] S-(2-methylpropanoyl)dihydrolipoyllysine. 2-Methyl-1-hydroxypropyl-ThPP + Enzyme N6-(lipoyl)lysine <=> [Dihydrolipoyllysine-residue (2-methylpropanoyl)transferase] S-(2-methylpropanoyl)dihydrolipoyllysine + Thiamin diphosphate (R07600, EC 1.2.4.4). Catalysed by 2-oxoisovalerate dehydrogenase E1 component subunit alpha: 130656401; 2-oxoisovalerate dehydrogenase E1 component subunit beta: 130645259, 130645269.
Links Thiamin diphosphate + 4-Methyl-2-oxopentanoate and 3-Methyl-1-hydroxybutyl-ThPP. 4-Methyl-2-oxopentanoate + Thiamin diphosphate <=> 3-Methyl-1-hydroxybutyl-ThPP + CO2 (R07601, EC 1.2.4.4). Catalysed by 2-oxoisovalerate dehydrogenase E1 component subunit alpha: 130656401; 2-oxoisovalerate dehydrogenase E1 component subunit beta: 130645259, 130645269.
Links 3-Methyl-1-hydroxybutyl-ThPP + Enzyme N6-(lipoyl)lysine and Thiamin diphosphate + [Dihydrolipoyllysine-residue (2-methylpropanoyl)transferase] S-(3-methylbutanoyl)dihydrolipoyllysine. 3-Methyl-1-hydroxybutyl-ThPP + Enzyme N6-(lipoyl)lysine <=> [Dihydrolipoyllysine-residue (2-methylpropanoyl)transferase] S-(3-methylbutanoyl)dihydrolipoyllysine + Thiamin diphosphate (R07602, EC 1.2.4.4). Catalysed by 2-oxoisovalerate dehydrogenase E1 component subunit alpha: 130656401; 2-oxoisovalerate dehydrogenase E1 component subunit beta: 130645259, 130645269.
Links Thiamin diphosphate + (S)-3-Methyl-2-oxopentanoic acid and 2-Methyl-1-hydroxybutyl-ThPP. (S)-3-Methyl-2-oxopentanoic acid + Thiamin diphosphate <=> 2-Methyl-1-hydroxybutyl-ThPP + CO2 (R07603, EC 1.2.4.4). Catalysed by 2-oxoisovalerate dehydrogenase E1 component subunit alpha: 130656401; 2-oxoisovalerate dehydrogenase E1 component subunit beta: 130645259, 130645269.
Links 2-Methyl-1-hydroxybutyl-ThPP + Enzyme N6-(lipoyl)lysine and Thiamin diphosphate + [Dihydrolipoyllysine-residue (2-methylpropanoyl)transferase] S-(2-methylbutanoyl)dihydrolipoyllysine. 2-Methyl-1-hydroxybutyl-ThPP + Enzyme N6-(lipoyl)lysine <=> [Dihydrolipoyllysine-residue (2-methylpropanoyl)transferase] S-(2-methylbutanoyl)dihydrolipoyllysine + Thiamin diphosphate (R07604, EC 1.2.4.4). Catalysed by 2-oxoisovalerate dehydrogenase E1 component subunit alpha: 130656401; 2-oxoisovalerate dehydrogenase E1 component subunit beta: 130645259, 130645269.
Thiamin diphosphate + 2-Oxoadipate => 4-Carboxy-1-hydroxybutyryl-ThPP. 2-Oxoadipate + Thiamin diphosphate <=> 4-Carboxy-1-hydroxybutyryl-ThPP + CO2 (R13166, EC 1.2.4.-). Catalysed by 2-oxoadipate dehydrogenase E1 component: 130656189.
4-Carboxy-1-hydroxybutyryl-ThPP + Enzyme N6-(lipoyl)lysine <=> [Dihydrolipoyllysine-residue succinyltransferase] S-glutaryldihydrolipoyllysine + Thiamin diphosphate (R13167, EC 1.2.4.-). Catalysed by 2-oxoadipate dehydrogenase E1 component: 130656189.
[Dihydrolipoyllysine-residue succinyltransferase] S-glutaryldihydrolipoyllysine => Enzyme N6-(dihydrolipoyl)lysine + Glutaryl-CoA. Glutaryl-CoA + Enzyme N6-(dihydrolipoyl)lysine <=> CoA + [Dihydrolipoyllysine-residue succinyltransferase] S-glutaryldihydrolipoyllysine (R02571, EC 2.3.1.61). Catalysed by 2-oxoglutarate dehydrogenase E2 component (dihydrolipoamide succinyltransferase): 130656610.
[Dihydrolipoyllysine-residue succinyltransferase] S-succinyldihydrolipoyllysine => Succinyl-CoA + Enzyme N6-(dihydrolipoyl)lysine. Succinyl-CoA + Enzyme N6-(dihydrolipoyl)lysine <=> CoA + [Dihydrolipoyllysine-residue succinyltransferase] S-succinyldihydrolipoyllysine (R02570, EC 2.3.1.61). Catalysed by 2-oxoglutarate dehydrogenase E2 component (dihydrolipoamide succinyltransferase): 130656610.
Lipoyl-AMP => Enzyme N6-(lipoyl)lysine. Lipoyl-AMP + Lipoyl-carrier protein E2 <=> Enzyme N6-(lipoyl)lysine + AMP (R12450). Catalysed by lipoyltransferase 1: 130657308.

[Modules complete in this genome]
Glycine cleavage system (M00621)
Pyruvate oxidation, pyruvate => acetyl-CoA (M00307)
Lipoic acid biosynthesis, eukaryotes, octanoyl-ACP => dihydrolipoyl-H (M00882)
Lipoic acid biosynthesis, animals and bacteria, octanoyl-ACP => dihydrolipoyl-H => dihydrolipoyl-E2 (M00883)
